Pathway: Histidine metabolism - Winkia neuii subsp. anitrata
KEGG pathway wne00340
Organism: Winkia neuii subsp. anitrata (Prokaryotes > Bacteria > Actinomycetota > Winkia)
The steps and any description are KEGG's general ones. This genome's genes are matched to them by orthology.
Only part of this genome's gene assignments is listed here.
Class: Metabolism > Amino acid metabolism

## Reactions
5-(5-Phospho-D-ribosylaminoformimino)-1-(5-phosphoribosyl)-imidazole-4-carboxamide <=> N-(5'-Phospho-D-1'-ribulosylformimino)-5-amino-1-(5''-phospho-D-ribosyl)-4-imidazolecarboxamide (R04640, EC 5.3.1.16). Catalysed by phosphoribosyl isomerase A: PIG85_06355.
3-(Imidazol-4-yl)-2-oxopropyl phosphate <=> L-Histidinol phosphate. L-Histidinol phosphate + 2-Oxoglutarate <=> 3-(Imidazol-4-yl)-2-oxopropyl phosphate + L-Glutamate (R03243, EC 2.6.1.9). Catalysed by histidinol-phosphate aminotransferase: hisC (PIG85_04720).
